# Parvimonas micra PM89KC-G-2

Carbohydrate-active enzymes of this genome, by CAZy family (locus or protein name [GenBank protein]).
Taxonomy ID: 33033
Lineage: cellular organisms; Bacteria; Bacillati; Bacillota; Tissierellia; Tissierellales; Peptoniphilaceae; Parvimonas
Glycoside Hydrolases (GH) in 2 proteins; GlycosylTransferases (GT) in 10 proteins; Carbohydrate Esterases (CE) in 1 proteins

GH23
  NM220_04580 (CoaE) [WBB33315.1]
GH73
  NM220_01820 [WBB34268.1]
GT2
  NM220_01535 [WBB34214.1]
  NM220_03400 [WBB34570.1]
GT4
  NM220_03420 [WBB34574.1]
  NM220_03275 [WBB34546.1]
GT28
  NM220_05445 (MurG) [WBB33468.1]
  NM220_01305 [WBB34177.1]
GT51
  NM220_05800 [WBB33538.1]
GT119
  NM220_03320 (RodA) [WBB34555.1]
  NM220_07075 [WBB33760.1]
  NM220_05450 [WBB33469.1]
CE4
  NM220_04845 [WBB33366.1]